MapMan bin: Cell wall organisation > pectin > rhamnogalacturonan I > biosynthesis > beta-1,4-galactosyltransferase
Species: Helianthus annuus
Database: MapMan bin assignment (PLAZA 5.0)
Identifier: 21.3.2.1.3
Parent bin: Cell wall organisation > pectin > rhamnogalacturonan I > biosynthesis

Genes assigned to this bin (2):
- HanXRQChr09g0257671
- HanXRQChr07g0193471
